One subsystem of EMBL GEMs Desulfotomaculum alcoholivorax DSM 16058, a genome-scale metabolic model of Desulfotomaculum alcoholivorax DSM 16058: 12 reactions and 6 genes.
The model file names no subsystems; reactions are grouped by the subsystem or pathway that their identifiers have in BiGG, VMH, KEGG or MetaCyc, so a group may be only a fragment of its pathway.

- N-Acetyl-D-mannosamine + H2O + Phosphoenolpyruvate -> N-Acetylneuraminate + Phosphate in the cytosol. N-Acetylneuraminate pyruvate-lyase (EC 2.5.1.56), encoded by WP_034629036.1.
- H2O + Two linked disacharide pentapeptide and tripeptide murein units (uncrosslinked, middle of chain) -> D-Alanine + Two linked disacharide tetrapeptide and tripeptide murein units (uncrosslinked, middle of chain) in the periplasm. Murein D,D-carboxypeptidase (murein5p3p) (periplasm) (EC 3.4.16.4), encoded by WP_027363792.1 or WP_034630779.1.
- 2 Undecaprenyl-diphospho-N-acetylmuramoyl-(N-acetylglucosamine)-L-ala-D-glu-meso-2,6-diaminopimeloyl-D-ala-D-ala [cytosol] -> 2 H+ [cytosol] + 2 Undecaprenyl diphosphate [cytosol] + Two linked disacharide pentapeptide murein units (uncrosslinked, middle of chain) [periplasm]. Murein polymerizing transglycosylase, encoded by WP_051273670.1 or WP_081411100.1.
- Two linked disacharide pentapeptide murein units (uncrosslinked, middle of chain) -> D-Alanine + Two disacharide linked murein units, pentapeptide crosslinked tetrapeptide (A2pm->D-ala) (middle of chain) in the periplasm. Murein crosslinking transpeptidase 1A:(A2pm->D-ala) (periplasm), encoded by WP_051273765.1.
- H2O + Two disacharide linked murein units, pentapeptide crosslinked tetrapeptide (A2pm->D-ala) (middle of chain) -> D-Alanine + Two disacharide linked murein units, tetrapeptide corsslinked tetrapeptide (A2pm->D-ala) (middle of chain) in the periplasm. Murein D,D-carboxypeptidase (murein5px4p) (periplasm) (EC 3.4.16.4), encoded by WP_027363792.1 or WP_034630779.1.
- Two linked disacharide pentapeptide murein units (uncrosslinked, middle of chain) -> D-Alanyl-D-alanine + Two disacharide linked murein units, pentapeptide corsslinked tripeptide (A2pm->A2pm) (middle of chain) in the periplasm. Murein crosslinking transpeptidase 1B:(A2pm->A2pm) (periplasm), encoded by WP_051273765.1.
- H2O + Two disacharide linked murein units, pentapeptide corsslinked tripeptide (A2pm->A2pm) (middle of chain) -> D-Alanyl-D-alanine + Two disacharide linked murein units, tripeptide crosslinked tripeptide (A2pm->A2pm) (middle of chain) in the periplasm. Murein L,D-carboxypeptidase (murein5px3p) (periplasm) (EC 3.4.17.13), no gene assigned.
- H2O + Two linked disacharide pentapeptide murein units (uncrosslinked, middle of chain) -> D-Alanine + Two linked disacharide pentapeptide and tetrapeptide murein units (uncrosslinked, middle of chain) in the periplasm. Murein D,D-carboxypeptidase (murein5p5p) (periplasm) (EC 3.4.16.4), encoded by WP_027363792.1 or WP_034630779.1.
- H2O + Two linked disacharide pentapeptide and tetrapeptide murein units (uncrosslinked, middle of chain) -> D-Alanine + Two linked disacharide tetrapeptide murein units (uncrosslinked, middle of chain) in the periplasm. Murein D,D-carboxypeptidase (murein5p4p) (periplasm) (EC 3.4.16.4), encoded by WP_027363792.1 or WP_034630779.1.
- Undecaprenyl-diphospho-N-acetylmuramoyl-(N-acetylglucosamine)-L-ala-D-glu-meso-2,6-diaminopimeloyl-D-ala-D-ala [cytosol] + Two linked disacharide pentapeptide murein units (uncrosslinked, middle of chain) [periplasm] -> H+ [cytosol] + Undecaprenyl diphosphate [cytosol] + Three linked disacharide pentapeptide murein units (uncrosslinked, middle of chain) [periplasm]. Murein polymerizing transglycosylase 2 (three linked units), no gene assigned.
- Three linked disacharide pentapeptide murein units (uncrosslinked, middle of chain) -> 2 D-Alanine + Three disacharide linked murein units (pentapeptide crosslinked tetrapeptide (A2pm->D-ala) tetrapeptide corsslinked tetrapeptide (A2pm->D-ala)) (middle of chain) in the periplasm. Murein crosslinking transpeptidase 1A:(A2pm->D-ala) (periplasm), encoded by WP_051273765.1.
- H2O + Three disacharide linked murein units (pentapeptide crosslinked tetrapeptide (A2pm->D-ala) tetrapeptide corsslinked tetrapeptide (A2pm->D-ala)) (middle of chain) -> D-Alanine + Three disacharide linked murein units (tetrapeptide crosslinked tetrapeptide (A2pm->D-ala) & tetrapeptide corsslinked tetrapeptide (A2pm->D-ala)) (middle of chain) in the periplasm. Murein D,D-carboxypeptidase (murein5px4px4p) (periplasm) (EC 3.4.16.4), encoded by WP_027363792.1 or WP_034630779.1.

Genes: WP_034629036.1, WP_051273765.1, WP_027363792.1, WP_034630779.1, WP_051273670.1, WP_081411100.1

Subsystem: Murein Biosynthesis